A KEGG organism pathway
Organism: Diprion similis (Eukaryotes > Animals > Insects > Hymenoptera)
Projected from a reference pathway through KEGG orthologs, so not all of it need apply to this organism.

Genes
* Lamp1 (124405991): lysosome-associated membrane glycoprotein 1 [K06528]
* zip (124404599): myosin heavy chain, non-muscle isoform X1 [K10352]

Name of this pathway: Virion - Lassa virus and SFTS virus - Diprion similis
KEGG pathway dsm03273
Class: Genetic Information Processing > Information processing in viruses
